A KEGG organism pathway
Organism: Marvinbryantia formatexigens (Prokaryotes > Bacteria > Clostridia > Marvinbryantia)
Derived from the reference map by orthology, which does not show that the pathway is active here.

[Reaction sequence 1]
1) Tetrahydrofolate <=> 5,10-Methylenetetrahydrofolate. 5,10-Methylenetetrahydrofolate + Glycine + H2O <=> Tetrahydrofolate + L-Serine (R00945, EC 2.1.2.1). Catalysed by glycine hydroxymethyltransferase: NQ534_12990.
2) 5,10-Methylenetetrahydrofolate <=> 5,10-Methenyltetrahydrofolate. 5,10-Methylenetetrahydrofolate + NADP+ <=> 5,10-Methenyltetrahydrofolate + NADPH (R01220, EC 1.5.1.5). Catalysed by methylenetetrahydrofolate dehydrogenase (NADP+) / methenyltetrahydrofolate cyclohydrolase: NQ534_19190.
3) 5,10-Methenyltetrahydrofolate <=> 10-Formyltetrahydrofolate. 5,10-Methenyltetrahydrofolate + H2O <=> 10-Formyltetrahydrofolate + H+ (R01655, EC 3.5.4.9). Catalysed by methylenetetrahydrofolate dehydrogenase (NADP+) / methenyltetrahydrofolate cyclohydrolase: NQ534_19190; methenyltetrahydrofolate cyclohydrolase: NQ534_19185.
4) 10-Formyltetrahydrofolate <=> Tetrahydrofolate. Tetrahydrofolate + Formate + ATP <=> ADP + Orthophosphate + 10-Formyltetrahydrofolate (R00943, EC 6.3.4.3). Catalysed by formate--tetrahydrofolate ligase: NQ534_03785, NQ534_19180.

[Further reactions]
* 5,10-Methylenetetrahydrofolate <=> Dihydrofolate. dUMP + 5,10-Methylenetetrahydrofolate <=> Dihydrofolate + dTMP (R02101, EC 2.1.1.45). Catalysed by thymidylate synthase: thyA (NQ534_20380).
* Dihydrofolate <=> Tetrahydrofolate. Tetrahydrofolate + NAD+ <=> Dihydrofolate + NADH + H+ (R00936, EC 1.5.1.3). Catalysed by dihydrofolate reductase: NQ534_20375.
* Dihydrofolate <=> Tetrahydrofolate. Tetrahydrofolate + NADP+ <=> Dihydrofolate + NADPH + H+ (R00939, EC 1.5.1.3). Catalysed by dihydrofolate reductase: NQ534_20375.
* 5,10-Methylenetetrahydrofolate => 5-Methyltetrahydrofolate. 5-Methyltetrahydrofolate + NAD+ <=> 5,10-Methylenetetrahydrofolate + NADH + H+ (R07168, EC 1.5.1.54). Catalysed by methylenetetrahydrofolate reductase (NADH): NQ534_11980.
* 5,10-Methenyltetrahydrofolate => Tetrahydrofolate. 5'-Phosphoribosylglycinamide + 5,10-Methenyltetrahydrofolate + H2O <=> 5'-Phosphoribosyl-N-formylglycinamide + Tetrahydrofolate (R04326, EC 2.1.2.2). Catalysed by phosphoribosylglycinamide formyltransferase 1: purN (NQ534_05530).
* 10-Formyltetrahydrofolate => Tetrahydrofolate. L-Methionyl-tRNA + 10-Formyltetrahydrofolate <=> Tetrahydrofolate + N-Formylmethionyl-tRNA (R03940, EC 2.1.2.9). Catalysed by methionyl-tRNA formyltransferase: fmt (NQ534_15535).
* 10-Formyltetrahydrofolate <=> Tetrahydrofolate. 10-Formyltetrahydrofolate + 5'-Phosphoribosylglycinamide <=> Tetrahydrofolate + 5'-Phosphoribosyl-N-formylglycinamide (R04325, EC 2.1.2.2). Catalysed by phosphoribosylglycinamide formyltransferase 1: purN.
* 10-Formyltetrahydrofolate <=> Tetrahydrofolate. 10-Formyltetrahydrofolate + 1-(5'-Phosphoribosyl)-5-amino-4-imidazolecarboxamide <=> Tetrahydrofolate + 1-(5'-Phosphoribosyl)-5-formamido-4-imidazolecarboxamide (R04560, EC 2.1.2.3). Catalysed by phosphoribosylaminoimidazolecarboxamide formyltransferase / IMP cyclohydrolase: NQ534_19740.
* Folate => Tetrahydrofolate. Tetrahydrofolate + 2 NAD+ <=> Folate + 2 NADH + 2 H+ (R00937, EC 1.5.1.3). Catalysed by dihydrofolate reductase: NQ534_20375.
* Folate => Tetrahydrofolate. Tetrahydrofolate + 2 NADP+ <=> Folate + 2 NADPH + 2 H+ (R00940, EC 1.5.1.3). Catalysed by dihydrofolate reductase: NQ534_20375.
* Folate <=> Dihydrofolate. Dihydrofolate + NAD+ <=> Folate + NADH + H+ (R02235, EC 1.5.1.3). Catalysed by dihydrofolate reductase: NQ534_20375.
* Folate <=> Dihydrofolate. Dihydrofolate + NADP+ <=> Folate + NADPH + H+ (R02236, EC 1.5.1.3). Catalysed by dihydrofolate reductase: NQ534_20375.

[Other genes on the map]
* NQ534_11975: methylenetetrahydrofolate reductase C-terminal domain-containing protein [K25007]
* rsxC (NQ534_11970): electron transport complex subunit RsxC [K25008; EC 7.-.-.-]

[Compounds on the reference map, across all species]
Tetrahydrofolate; 5,10-Methylenetetrahydrofolate; 10-Formyltetrahydrofolate; Dihydrofolate; 5-Methyltetrahydrofolate; 5,10-Methenyltetrahydrofolate; Folate; 5-Formiminotetrahydrofolate; Folinic acid

This pathway is One carbon pool by folate - Marvinbryantia formatexigens.
KEGG pathway mfor00670
Class: Metabolism > Metabolism of cofactors and vitamins

[Modules complete in this genome]
* C1-unit interconversion, prokaryotes (M00140)

[Related pathways]
* Folate biosynthesis
